Renin secretion - Artibeus jamaicensis (Jamaican fruit-eating bat)
KEGG pathway ajm04924
Organism: Artibeus jamaicensis (Jamaican fruit-eating bat) (Eukaryotes > Animals > Mammals > Chiroptera)
The steps and any description are KEGG's general ones. This genome's genes are matched to them by orthology.
Class: Organismal Systems > Endocrine system

The aspartyl-protease renin is the key regulator of the renin-angiotensin-aldosterone system, which is critically involved in extracellular fluid volume and blood pressure homeostasis of the body. Renin is synthesized, stored in, and released into circulation by the juxtaglomerular (JG) cells of the kidney. Secretion of renin from JG cells at the organ level is controlled by the four main mechanisms: the sympathetic nervous system, the local JG apparatus baroreflex, the macula densa mechanism, and several hormones acting locally within the JG apparatus. Renin secretion at the level of renal JG cells appears to be controlled mainly by classic second messengers, namely cAMP, cGMP, and free cytosolic calcium concentration. While cAMP generally stimulates renin release and the intracellular calcium concentration suppresses the exocytosis of renin, the effects of cGMP in the regulation of the renin system are more complex as it both may stimulate or inhibit renin release.

Interactions and regulation (reference wiring, genes placed by orthology):
L-Adrenaline activates ADRB1/ADRB2/ADRB3.
ADRB1/ADRB2/ADRB3 activates GNAS/119055349 [GNAS].
GNAS/119055349 [GNAS] activates ADCY5/ADCY6.
ADCY5/ADCY6 activates 3',5'-Cyclic AMP.
3',5'-Cyclic AMP activates PRKACA/PRKACB.
PRKACA/PRKACB activates CREB1 and KCNMA1.
CREB1 induces expression of REN.
L-Noradrenaline activates ADRB1/ADRB2/ADRB3.
Prostaglandin E2 activates PTGER2/PTGER4.
PTGER2/PTGER4 activates GNAS/119055349 [GNAS].
Adenosine activates ADORA1.
ADORA1 activates GNAI2/GNAI1/GNAI3.
GNAI2/GNAI1/GNAI3 inhibits ADCY5/ADCY6.
ADCYAP1 activates ADCYAP1R1.
ADCYAP1R1 activates GNAS/119055349 [GNAS].
AQP1 indirectly activates PTGER2/PTGER4.
Calcium cation inhibits ADCY5/ADCY6.
EDN1/EDN2/EDN3 activates EDNRA.
EDNRA activates GNAQ.
EDNRA inhibits KCNJ2.
GNAQ activates PLCB3 group (PLCB3, PLCB4, PLCB1, PLCB2).
PLCB3 group activates D-myo-Inositol 1,4,5-trisphosphate.
D-myo-Inositol 1,4,5-trisphosphate activates ITPR1/ITPR2/ITPR3.
AGTR1 activates Angiotensin II.
AGTR1 activates GNAQ.
Calcium cation activates PDE1C/PDE1A/PDE1B and CALM1 group (CALM1, CALML6, CALM3, CALML4, CALML3, CALM2, 119035940 [CALM], 119053333 [CALM], 119056493 [CALM], 119057312 [CALM]).
CALM1 group activates PPP3CB group (PPP3CB, PPP3CA, PPP3CC, PPP3R1, PPP3R2, 119054181 [PPP3R], 119063034 [PPP3R]).
Nitric oxide activates GUCY1A1/GUCY1A2/GUCY1B1.
GUCY1A1/GUCY1A2/GUCY1B1 activates 3',5'-Cyclic GMP.
3',5'-Cyclic GMP inhibits PDE3A/PDE3B.
NPPA activates NPR1.
NPR1 activates 3',5'-Cyclic GMP.

Genes:
ACE (119036302): peptidyl-dipeptidase A [K01283; EC 3.4.15.1]
119039364: cathepsin B-like protease 2 [K01363; EC 3.4.22.1]
CTSB (119049448): cathepsin B isoform X1 [K01363; EC 3.4.22.1]
REN (119055067): renin [K01380; EC 3.4.23.15]
119035940: calmodulin-2/4 [K02183]
CALM1 (119037894): calmodulin-1 [K02183]
CALML6 (119050509): calmodulin-like protein 6 [K02183]
119053333: calmodulin-2/4 [K02183]
119056493: calmodulin-A-like [K02183]
CALM3 (119056633): calmodulin-3 [K02183]
CALML4 (119057111): calmodulin-like protein 4 isoform X4 [K02183]
119057312: calmodulin-alpha-like [K02183]
CALML3 (119057735): calmodulin-like protein 3 [K02183]
CALM2 (119060885): calmodulin-2 [K02183]
ADRB1 (119040081): beta-1 adrenergic receptor [K04141]
ADRB2 (119061394): beta-2 adrenergic receptor [K04142]
ADRB3 (119065031): beta-3 adrenergic receptor [K04143]
AGTR1 (119055972): type-1 angiotensin II receptor [K04166]
EDNRA (119061713): endothelin-1 receptor [K04197]
PTGER2 (119057016): prostaglandin E2 receptor EP2 subtype [K04259]
PTGER4 (119044254): prostaglandin E2 receptor EP4 subtype [K04261]
ADORA1 (119060807): LOW QUALITY PROTEIN: adenosine receptor A1 [K04265]
PRKACA (119049690): cAMP-dependent protein kinase catalytic subunit alpha [K04345; EC 2.7.11.11]
PRKACB (119062886): cAMP-dependent protein kinase catalytic subunit beta isoform X1 [K04345; EC 2.7.11.11]
PPP3CB (119038093): serine/threonine-protein phosphatase 2B catalytic subunit beta isoform isoform X1 [K04348; EC 3.1.3.16]
PPP3CA (119054082): protein phosphatase 3 catalytic subunit alpha isoform X1 [K04348; EC 3.1.3.16]
PPP3CC (119054654): serine/threonine-protein phosphatase 2B catalytic subunit gamma isoform isoform X1 [K04348; EC 3.1.3.16]
ADCYAP1R1 (119035237): pituitary adenylate cyclase-activating polypeptide type I receptor isoform X1 [K04587]
GNAI2 (119036589): guanine nucleotide-binding protein G(i) subunit alpha-2 [K04630]
GNAI1 (119040343): guanine nucleotide-binding protein G(i) subunit alpha-1 [K04630]
GNAI3 (119054511): guanine nucleotide-binding protein G(i) subunit alpha-3 isoform X1 [K04630]
GNAS (119055313): guanine nucleotide-binding protein G(s) subunit alpha isoforms XLas isoform X1 [K04632]
119055349: neuroendocrine secretory protein 55-like [K04632]
GNAQ (119052107): guanine nucleotide-binding protein G(q) subunit alpha [K04634]
CACNA1C (119051688): voltage-dependent L-type calcium channel subunit alpha-1C isoform X4 [K04850]
CACNA1D (119041393): voltage-dependent L-type calcium channel subunit alpha-1D isoform X7 [K04851]
CACNA1F (119059521): voltage-dependent L-type calcium channel subunit alpha-1F [K04853]
CACNA1S (119060725): voltage-dependent L-type calcium channel subunit alpha-1S [K04857]
KCNMA1 (119038124): potassium large conductance calcium-activated channel subfamily M alpha member 1 [K04936]
ITPR1 (119036740): inositol 1,4,5-trisphosphate receptor type 1 isoform X1 [K04958]
ITPR2 (119048995): inositol 1,4,5-trisphosphate receptor type 2 isoform X1 [K04959]
ITPR3 (119041225): inositol 1,4,5-trisphosphate receptor type 3 isoform X1 [K04960]
KCNJ2 (119036324): potassium inwardly-rectifying channel subfamily J member 2 [K04996]
CLCA1 (119042765): calcium-activated chloride channel regulator 1 [K05027]
CLCA2 (119042767): calcium-activated chloride channel regulator 2 [K05028]
CLCA4 (119042764): calcium-activated chloride channel regulator 3/4 [K05030]
EDN3 (119055330): endothelin-3 [K05227]
ADCYAP1 (119057696): pituitary adenylate cyclase-activating polypeptide [K05262]
PLCB3 (119045446): 1-phosphatidylinositol 4,5-bisphosphate phosphodiesterase beta-3 isoform X1 [K05858; EC 3.1.4.11]
PLCB4 (119057279): 1-phosphatidylinositol 4,5-bisphosphate phosphodiesterase beta-4 isoform X1 [K05858; EC 3.1.4.11]
PLCB1 (119057282): 1-phosphatidylinositol 4,5-bisphosphate phosphodiesterase beta-1 isoform X1 [K05858; EC 3.1.4.11]
PLCB2 (119061296): 1-phosphatidylinositol 4,5-bisphosphate phosphodiesterase beta-2 [K05858; EC 3.1.4.11]
CREB1 (119064343): cyclic AMP-responsive element-binding protein 1 isoform X1 [K05870]
PPP3R1 (119035024): calcineurin subunit B type 1 isoform X1 [K06268]
PPP3R2 (119044841): calcineurin subunit B type 2 [K06268]
119054181: calcineurin B-like protein 2 [K06268]
119063034: calcineurin B-like protein 6 [K06268]
ADCY5 (119039523): adenylate cyclase type 5 isoform X1 [K08045; EC 4.6.1.1]
ADCY6 (119042160): adenylate cyclase type 6 [K08046; EC 4.6.1.1]
AGT (119042933): angiotensinogen [K09821]
AQP1 (119035253): aquaporin-1 [K09864]
GUCY1A1 (119034624): guanylate cyclase soluble subunit alpha [K12318; EC 4.6.1.2]
GUCY1A2 (119055449): guanylate cyclase soluble subunit alpha [K12318; EC 4.6.1.2]
GUCY1B1 (119034629): guanylate cyclase soluble subunit beta [K12319; EC 4.6.1.2]
NPR1 (119061784): atrial natriuretic peptide receptor 1 isoform X1 [K12323; EC 4.6.1.2]
NPPA (119064118): natriuretic peptides A [K12334]
PDE3B (119053073): cGMP-inhibited 3',5'-cyclic phosphodiesterase 3B isoform X1 [K13296; EC 3.1.4.17]
PDE1C (119035225): dual specificity calcium/calmodulin-dependent 3',5'-cyclic nucleotide phosphodiesterase 1C isoform X3 [K13755; EC 3.1.4.17]
PDE1A (119038649): dual specificity calcium/calmodulin-dependent 3',5'-cyclic nucleotide phosphodiesterase 1A isoform X1 [K13755; EC 3.1.4.17]
PDE1B (119059842): dual specificity calcium/calmodulin-dependent 3',5'-cyclic nucleotide phosphodiesterase 1B isoform X1 [K13755; EC 3.1.4.17]
ORAI1 (119048683): calcium release-activated calcium channel protein 1 [K16056]
EDN1 (119054876): endothelin-1 [K16366]
EDN2 (119052396): endothelin-2 [K16367]
PDE3A (119042848): cGMP-inhibited 3',5'-cyclic phosphodiesterase A [K19021; EC 3.1.4.17]
PRKG2 (119056901): cGMP-dependent protein kinase 2 [K19477; EC 2.7.11.12]
